MapMan bin: Chromatin organisation > DNA methylation > RNA-independent DNA methylation > BRAT1-BRP1 anti-silencing regulator complex
Species: Sequoiadendron giganteum
Database: MapMan bin assignment (PLAZA 5.0)
Identifier: 12.5.2.6
Parent bin: Chromatin organisation > DNA methylation > RNA-independent DNA methylation
Child terms with annotated genes: Chromatin organisation > DNA methylation > RNA-independent DNA methylation > BRAT1-BRP1 anti-silencing regulator complex > component BRP1 (1)

Chromatin organisation > DNA methylation > RNA-independent DNA methylation > BRAT1-BRP1 anti-silencing regulator complex > component BRP1 (1):
SEGI_00098
